Cell cycle organisation > organellar DNA replication > DNA polymerase (POP)
Cardamine hirsuta, MapMan bin assignment (PLAZA 5.0)

Identifier: 13.5.1
Parent bin: Cell cycle organisation > organellar DNA replication

Genes assigned to this bin (2):
- CARHR040890
- CARHR096300
